Fatty acid biosynthesis - Kalymmatonema gypsitolerans
KEGG pathway scys00061
Organism: Kalymmatonema gypsitolerans (Prokaryotes > Bacteria > Cyanobacteriota > Kalymmatonema)
Genes are placed on KEGG's reference pathway by orthology. The organism may not use every step.
Class: Metabolism > Lipid metabolism

Fatty acid biosynthesis, elongation (module M00083, complete in this genome)
(1) Acetyl-[acyl-carrier protein] + Malonyl-[acyl-carrier protein] => Acetoacetyl-[acp]. Acetyl-[acyl-carrier protein] + Malonyl-[acyl-carrier protein] <=> Acetoacetyl-[acp] + CO2 + Acyl-carrier protein (R04355, EC 2.3.1.179). Catalysed by 3-oxoacyl-[acyl-carrier-protein] synthase II: NIES4073_40070, NIES4073_63860.
(2) Acetoacetyl-[acp] <=> (3R)-3-Hydroxybutanoyl-[acyl-carrier protein]. (3R)-3-Hydroxybutanoyl-[acyl-carrier protein] + NADP+ <=> Acetoacetyl-[acp] + NADPH + H+ (R04533, EC 1.1.1.100). Catalysed by 3-oxoacyl-[acyl-carrier protein] reductase: NIES4073_35190, fabG_1 (NIES4073_39610), NIES4073_68930, NIES4073_77320, NIES4073_77800, NIES4073_77850, NIES4073_77890.
(3) (3R)-3-Hydroxybutanoyl-[acyl-carrier protein] <=> But-2-enoyl-[acyl-carrier protein]. (3R)-3-Hydroxybutanoyl-[acyl-carrier protein] <=> But-2-enoyl-[acyl-carrier protein] + H2O (R04428, EC 4.2.1.59). Catalysed by 3-hydroxyacyl-[acyl-carrier-protein] dehydratase: NIES4073_65250.
(4) But-2-enoyl-[acyl-carrier protein] <=> Butyryl-[acp]. Butyryl-[acp] + NAD+ <=> But-2-enoyl-[acyl-carrier protein] + NADH + H+ (R04429, EC 1.3.1.9). Catalysed by enoyl-[acyl-carrier protein] reductase I: NIES4073_53250. Alternatively: Butyryl-[acp] + NADP+ <=> But-2-enoyl-[acyl-carrier protein] + NADPH + H+ (R04430, EC 1.3.1.10). Catalysed by enoyl-[acyl-carrier protein] reductase I: NIES4073_53250.
(5) Butyryl-[acp] + Malonyl-[acyl-carrier protein] => 3-Oxohexanoyl-[acp]. Butyryl-[acp] + Malonyl-[acyl-carrier protein] <=> 3-Oxohexanoyl-[acp] + CO2 + Acyl-carrier protein (R04952, EC 2.3.1.179). Catalysed by 3-oxoacyl-[acyl-carrier-protein] synthase II: NIES4073_40070, NIES4073_63860.
(6) 3-Oxohexanoyl-[acp] <=> (3R)-3-Hydroxyhexanoyl-[acyl-carrier protein]. (3R)-3-Hydroxyhexanoyl-[acyl-carrier protein] + NADP+ <=> 3-Oxohexanoyl-[acp] + NADPH + H+ (R04953, EC 1.1.1.100). Catalysed by 3-oxoacyl-[acyl-carrier protein] reductase: NIES4073_35190, fabG_1, NIES4073_68930, NIES4073_77320, NIES4073_77800, NIES4073_77850, NIES4073_77890.
(7) (3R)-3-Hydroxyhexanoyl-[acyl-carrier protein] <=> trans-Hex-2-enoyl-[acp]. (3R)-3-Hydroxyhexanoyl-[acyl-carrier protein] <=> trans-Hex-2-enoyl-[acp] + H2O (R04954, EC 4.2.1.59). Catalysed by 3-hydroxyacyl-[acyl-carrier-protein] dehydratase: NIES4073_65250.
(8) trans-Hex-2-enoyl-[acp] <=> Hexanoyl-[acp]. Hexanoyl-[acp] + NAD+ <=> trans-Hex-2-enoyl-[acp] + NADH + H+ (R04955, EC 1.3.1.9). Catalysed by enoyl-[acyl-carrier protein] reductase I: NIES4073_53250. Alternatively: Hexanoyl-[acp] + NADP+ <=> trans-Hex-2-enoyl-[acp] + NADPH + H+ (R04956, EC 1.3.1.10). Catalysed by enoyl-[acyl-carrier protein] reductase I: NIES4073_53250.
(9) Hexanoyl-[acp] + Malonyl-[acyl-carrier protein] => 3-Oxooctanoyl-[acp]. Hexanoyl-[acp] + Malonyl-[acyl-carrier protein] <=> 3-Oxooctanoyl-[acp] + CO2 + Acyl-carrier protein (R04957, EC 2.3.1.179). Catalysed by 3-oxoacyl-[acyl-carrier-protein] synthase II: NIES4073_40070, NIES4073_63860.
(10) 3-Oxooctanoyl-[acp] <=> (3R)-3-Hydroxyoctanoyl-[acyl-carrier protein]. (3R)-3-Hydroxyoctanoyl-[acyl-carrier protein] + NADP+ <=> 3-Oxooctanoyl-[acp] + NADPH + H+ (R04536, EC 1.1.1.100). Catalysed by 3-oxoacyl-[acyl-carrier protein] reductase: NIES4073_35190, fabG_1, NIES4073_68930, NIES4073_77320, NIES4073_77800, NIES4073_77850, NIES4073_77890.
(11) (3R)-3-Hydroxyoctanoyl-[acyl-carrier protein] <=> trans-Oct-2-enoyl-[acp]. (3R)-3-Hydroxyoctanoyl-[acyl-carrier protein] <=> trans-Oct-2-enoyl-[acp] + H2O (R04537, EC 4.2.1.59). Catalysed by 3-hydroxyacyl-[acyl-carrier-protein] dehydratase: NIES4073_65250.
(12) trans-Oct-2-enoyl-[acp] <=> Octanoyl-[acp]. Octanoyl-[acp] + NAD+ <=> trans-Oct-2-enoyl-[acp] + NADH + H+ (R04958, EC 1.3.1.9). Catalysed by enoyl-[acyl-carrier protein] reductase I: NIES4073_53250. Alternatively: Octanoyl-[acp] + NADP+ <=> trans-Oct-2-enoyl-[acp] + NADPH + H+ (R04959, EC 1.3.1.10). Catalysed by enoyl-[acyl-carrier protein] reductase I: NIES4073_53250.
(13) Octanoyl-[acp] + Malonyl-[acyl-carrier protein] => 3-Oxodecanoyl-[acp]. Octanoyl-[acp] + Malonyl-[acyl-carrier protein] <=> 3-Oxodecanoyl-[acp] + CO2 + Acyl-carrier protein (R04960, EC 2.3.1.179). Catalysed by 3-oxoacyl-[acyl-carrier-protein] synthase II: NIES4073_40070, NIES4073_63860.
(14) 3-Oxodecanoyl-[acp] <=> (3R)-3-Hydroxydecanoyl-[acyl-carrier protein]. (3R)-3-Hydroxydecanoyl-[acyl-carrier protein] + NADP+ <=> 3-Oxodecanoyl-[acp] + NADPH (R04534, EC 1.1.1.100). Catalysed by 3-oxoacyl-[acyl-carrier protein] reductase: NIES4073_35190, fabG_1, NIES4073_68930, NIES4073_77320, NIES4073_77800, NIES4073_77850, NIES4073_77890.
(15) (3R)-3-Hydroxydecanoyl-[acyl-carrier protein] <=> trans-Dec-2-enoyl-[acp]. (3R)-3-Hydroxydecanoyl-[acyl-carrier protein] <=> trans-Dec-2-enoyl-[acp] + H2O (R04535, EC 4.2.1.59). Catalysed by 3-hydroxyacyl-[acyl-carrier-protein] dehydratase: NIES4073_65250.
(16) trans-Dec-2-enoyl-[acp] <=> Decanoyl-[acp]. Decanoyl-[acp] + NAD+ <=> trans-Dec-2-enoyl-[acp] + NADH + H+ (R04961, EC 1.3.1.9). Catalysed by enoyl-[acyl-carrier protein] reductase I: NIES4073_53250. Alternatively: Decanoyl-[acp] + NADP+ <=> trans-Dec-2-enoyl-[acp] + NADPH + H+ (R04962, EC 1.3.1.10). Catalysed by enoyl-[acyl-carrier protein] reductase I: NIES4073_53250.
(17) Decanoyl-[acp] + Malonyl-[acyl-carrier protein] => 3-Oxododecanoyl-[acp]. Decanoyl-[acp] + Malonyl-[acyl-carrier protein] <=> 3-Oxododecanoyl-[acp] + CO2 + Acyl-carrier protein (R04963, EC 2.3.1.179). Catalysed by 3-oxoacyl-[acyl-carrier-protein] synthase II: NIES4073_40070, NIES4073_63860.
(18) 3-Oxododecanoyl-[acp] <=> (3R)-3-Hydroxydodecanoyl-[acyl-carrier protein]. (3R)-3-Hydroxydodecanoyl-[acyl-carrier protein] + NADP+ <=> 3-Oxododecanoyl-[acp] + NADPH + H+ (R04964, EC 1.1.1.100). Catalysed by 3-oxoacyl-[acyl-carrier protein] reductase: NIES4073_35190, fabG_1, NIES4073_68930, NIES4073_77320, NIES4073_77800, NIES4073_77850, NIES4073_77890.
(19) (3R)-3-Hydroxydodecanoyl-[acyl-carrier protein] <=> trans-Dodec-2-enoyl-[acp]. (3R)-3-Hydroxydodecanoyl-[acyl-carrier protein] <=> trans-Dodec-2-enoyl-[acp] + H2O (R04965, EC 4.2.1.59). Catalysed by 3-hydroxyacyl-[acyl-carrier-protein] dehydratase: NIES4073_65250.
(20) trans-Dodec-2-enoyl-[acp] <=> Dodecanoyl-[acyl-carrier protein]. Dodecanoyl-[acyl-carrier protein] + NAD+ <=> trans-Dodec-2-enoyl-[acp] + NADH + H+ (R04724, EC 1.3.1.9). Catalysed by enoyl-[acyl-carrier protein] reductase I: NIES4073_53250. Alternatively: Dodecanoyl-[acyl-carrier protein] + NADP+ <=> trans-Dodec-2-enoyl-[acp] + NADPH + H+ (R04725, EC 1.3.1.10). Catalysed by enoyl-[acyl-carrier protein] reductase I: NIES4073_53250.
(21) Dodecanoyl-[acyl-carrier protein] + Malonyl-[acyl-carrier protein] => 3-Oxotetradecanoyl-[acp]. Dodecanoyl-[acyl-carrier protein] + Malonyl-[acyl-carrier protein] <=> 3-Oxotetradecanoyl-[acp] + CO2 + Acyl-carrier protein (R04726, EC 2.3.1.179). Catalysed by 3-oxoacyl-[acyl-carrier-protein] synthase II: NIES4073_40070, NIES4073_63860.
(22) 3-Oxotetradecanoyl-[acp] <=> (3R)-3-Hydroxytetradecanoyl-[acyl-carrier protein]. (3R)-3-Hydroxytetradecanoyl-[acyl-carrier protein] + NADP+ <=> 3-Oxotetradecanoyl-[acp] + NADPH + H+ (R04566, EC 1.1.1.100). Catalysed by 3-oxoacyl-[acyl-carrier protein] reductase: NIES4073_35190, fabG_1, NIES4073_68930, NIES4073_77320, NIES4073_77800, NIES4073_77850, NIES4073_77890.
(23) (3R)-3-Hydroxytetradecanoyl-[acyl-carrier protein] <=> trans-Tetradec-2-enoyl-[acp]. (3R)-3-Hydroxytetradecanoyl-[acyl-carrier protein] <=> trans-Tetradec-2-enoyl-[acp] + H2O (R04568, EC 4.2.1.59). Catalysed by 3-hydroxyacyl-[acyl-carrier-protein] dehydratase: NIES4073_65250.
(24) trans-Tetradec-2-enoyl-[acp] <=> Tetradecanoyl-[acp]. Tetradecanoyl-[acp] + NAD+ <=> trans-Tetradec-2-enoyl-[acp] + NADH + H+ (R04966, EC 1.3.1.9). Catalysed by enoyl-[acyl-carrier protein] reductase I: NIES4073_53250. Alternatively: Tetradecanoyl-[acp] + NADP+ <=> trans-Tetradec-2-enoyl-[acp] + NADPH + H+ (R04967, EC 1.3.1.10). Catalysed by enoyl-[acyl-carrier protein] reductase I: NIES4073_53250.
(25) Tetradecanoyl-[acp] + Malonyl-[acyl-carrier protein] => 3-Oxohexadecanoyl-[acp]. Tetradecanoyl-[acp] + Malonyl-[acyl-carrier protein] <=> 3-Oxohexadecanoyl-[acp] + CO2 + Acyl-carrier protein (R04968, EC 2.3.1.179). Catalysed by 3-oxoacyl-[acyl-carrier-protein] synthase II: NIES4073_40070, NIES4073_63860.
(26) 3-Oxohexadecanoyl-[acp] <=> (3R)-3-Hydroxypalmitoyl-[acyl-carrier protein]. (3R)-3-Hydroxypalmitoyl-[acyl-carrier protein] + NADP+ <=> 3-Oxohexadecanoyl-[acp] + NADPH + H+ (R04543, EC 1.1.1.100). Catalysed by 3-oxoacyl-[acyl-carrier protein] reductase: NIES4073_35190, fabG_1, NIES4073_68930, NIES4073_77320, NIES4073_77800, NIES4073_77850, NIES4073_77890.
(27) (3R)-3-Hydroxypalmitoyl-[acyl-carrier protein] <=> trans-Hexadec-2-enoyl-[acp]. (3R)-3-Hydroxypalmitoyl-[acyl-carrier protein] <=> trans-Hexadec-2-enoyl-[acp] + H2O (R04544, EC 4.2.1.59). Catalysed by 3-hydroxyacyl-[acyl-carrier-protein] dehydratase: NIES4073_65250.
(28) trans-Hexadec-2-enoyl-[acp] <=> Hexadecanoyl-[acp]. Hexadecanoyl-[acp] + NAD+ <=> trans-Hexadec-2-enoyl-[acp] + NADH + H+ (R04969, EC 1.3.1.9). Catalysed by enoyl-[acyl-carrier protein] reductase I: NIES4073_53250. Alternatively: Hexadecanoyl-[acp] + NADP+ <=> trans-Hexadec-2-enoyl-[acp] + NADPH + H+ (R04970, EC 1.3.1.10). Catalysed by enoyl-[acyl-carrier protein] reductase I: NIES4073_53250.

Fatty acid biosynthesis, initiation (module M00082, complete in this genome)
(1) Acetyl-CoA <=> Malonyl-CoA. ATP + Acetyl-CoA + HCO3- <=> ADP + Orthophosphate + Malonyl-CoA (R00742, EC 6.4.1.2). Catalysed by acetyl-CoA carboxylase, biotin carboxylase subunit: NIES4073_79530; acetyl-CoA carboxylase carboxyl transferase subunit alpha: NIES4073_80980; acetyl-CoA carboxylase carboxyl transferase subunit beta: NIES4073_75180; acetyl-CoA carboxylase biotin carboxyl carrier protein: NIES4073_08600.
(2) Malonyl-CoA => Malonyl-[acyl-carrier protein]. Malonyl-CoA + Acyl-carrier protein <=> CoA + Malonyl-[acyl-carrier protein] (R01626, EC 2.3.1.39). Catalysed by [acyl-carrier-protein] S-malonyltransferase: NIES4073_04240.
(3) From the substrate of step 1: Acetyl-CoA => Acetyl-[acyl-carrier protein]. Reaction R01624. No gene is listed for this step.
(4) Acetyl-[acyl-carrier protein] + Malonyl-[acyl-carrier protein] => Acetoacetyl-[acp]. Reaction R04355 (NIES4073_40070, NIES4073_63860), as in step 1 of module M00083.
Alternative to steps 3-4: Acetyl-CoA + Malonyl-[acyl-carrier protein] => Acetoacetyl-[acp]. Acetyl-CoA + Malonyl-[acyl-carrier protein] <=> Acetoacetyl-[acp] + CoA + CO2 (R10707, EC 2.3.1.180). Catalysed by 3-oxoacyl-[acyl-carrier-protein] synthase III: NIES4073_04250.

Further reactions
Hexadecanoic acid => Palmitoyl-CoA. ATP + Hexadecanoic acid + CoA <=> AMP + Palmitoyl-CoA + Diphosphate (R01280, EC 6.2.1.3). Catalysed by long-chain-fatty-acid---CoA ligase: NIES4073_27820, NIES4073_58010.
Acyl-[acyl-carrier protein] + Malonyl-[acyl-carrier protein] => 3-Oxoacyl-[acyl-carrier protein]. Acyl-[acyl-carrier protein] + Malonyl-[acyl-carrier protein] <=> 3-Oxoacyl-[acyl-carrier protein] + CO2 + Acyl-carrier protein (R02768, EC 2.3.1.179). Catalysed by 3-oxoacyl-[acyl-carrier-protein] synthase II: NIES4073_40070, NIES4073_63860.
3-Oxoacyl-[acyl-carrier protein] <=> (3R)-3-Hydroxyacyl-[acyl-carrier protein]. (3R)-3-Hydroxyacyl-[acyl-carrier protein] + NADP+ <=> 3-Oxoacyl-[acyl-carrier protein] + NADPH + H+ (R02767, EC 1.1.1.100). Catalysed by 3-oxoacyl-[acyl-carrier protein] reductase: NIES4073_35190, fabG_1, NIES4073_68930, NIES4073_77320, NIES4073_77800, NIES4073_77850, NIES4073_77890.
(3R)-3-Hydroxyacyl-[acyl-carrier protein] <=> trans-2,3-Dehydroacyl-[acyl-carrier protein]. (3R)-3-Hydroxyacyl-[acyl-carrier protein] <=> trans-2,3-Dehydroacyl-[acyl-carrier protein] + H2O (R10208, EC 4.2.1.59). Catalysed by 3-hydroxyacyl-[acyl-carrier-protein] dehydratase: NIES4073_65250.
trans-2,3-Dehydroacyl-[acyl-carrier protein] <=> Acyl-[acyl-carrier protein]. Acyl-[acyl-carrier protein] + NAD+ <=> trans-2,3-Dehydroacyl-[acyl-carrier protein] + NADH + H+ (R01403, EC 1.3.1.9). Catalysed by enoyl-[acyl-carrier protein] reductase I: NIES4073_53250.
trans-2,3-Dehydroacyl-[acyl-carrier protein] <=> Acyl-[acyl-carrier protein]. Acyl-[acyl-carrier protein] + NADP+ <=> trans-2,3-Dehydroacyl-[acyl-carrier protein] + NADPH + H+ (R01404, EC 1.3.1.10). Catalysed by enoyl-[acyl-carrier protein] reductase I: NIES4073_53250.
Hexadecanoyl-[acp] + Malonyl-[acyl-carrier protein] => 3-Oxostearoyl-[acp]. Hexadecanoyl-[acp] + Malonyl-[acyl-carrier protein] <=> 3-Oxostearoyl-[acp] + Acyl-carrier protein + CO2 (R07762, EC 2.3.1.179). Catalysed by 3-oxoacyl-[acyl-carrier-protein] synthase II: NIES4073_40070, NIES4073_63860.
3-Oxostearoyl-[acp] <=> (3R)-3-Hydroxyoctadecanoyl-[acyl-carrier protein]. 3-Oxostearoyl-[acp] + NADPH + H+ <=> (3R)-3-Hydroxyoctadecanoyl-[acyl-carrier protein] + NADP+ (R07763, EC 1.1.1.100). Catalysed by 3-oxoacyl-[acyl-carrier protein] reductase: NIES4073_35190, fabG_1, NIES4073_68930, NIES4073_77320, NIES4073_77800, NIES4073_77850, NIES4073_77890.
(3R)-3-Hydroxyoctadecanoyl-[acyl-carrier protein] <=> (2E)-Octadecenoyl-[acp]. (3R)-3-Hydroxyoctadecanoyl-[acyl-carrier protein] <=> (2E)-Octadecenoyl-[acp] + H2O (R07764, EC 2.3.1.-, 4.2.1.-). Catalysed by 3-hydroxyacyl-[acyl-carrier-protein] dehydratase: NIES4073_65250.
(2E)-Octadecenoyl-[acp] <=> Octadecanoyl-[acyl-carrier protein]. (2E)-Octadecenoyl-[acp] + NADH + H+ <=> Octadecanoyl-[acyl-carrier protein] + NAD+ (R07765, EC 1.3.1.9). Catalysed by enoyl-[acyl-carrier protein] reductase I: NIES4073_53250.
Long-chain fatty acid => Long-chain acyl-CoA. ATP + Long-chain fatty acid + CoA <=> AMP + Diphosphate + Long-chain acyl-CoA (R00390, EC 6.2.1.3). Catalysed by long-chain-fatty-acid---CoA ligase: NIES4073_27820, NIES4073_58010.

Compounds on the reference map, across all species
Acetyl-CoA; Malonyl-CoA; Palmitoyl-CoA; Acyl-[acyl-carrier protein]; Acyl-carrier protein; Hexadecanoic acid; Malonate; Long-chain fatty acid; 3-Oxoacyl-[acyl-carrier protein]; trans-2,3-Dehydroacyl-[acyl-carrier protein]; (9Z)-Octadecenoic acid; Oleoyl-[acyl-carrier protein]; Malonyl-[acyl-carrier protein]; (3R)-3-Hydroxyacyl-[acyl-carrier protein]; Octadecanoic acid; Decanoic acid; Dodecanoic acid; Long-chain acyl-CoA; Acetyl-[acyl-carrier protein]; Octadecanoyl-[acyl-carrier protein]; cis-Dec-3-enoyl-[acp]; But-2-enoyl-[acyl-carrier protein]; (3R)-3-Hydroxybutanoyl-[acyl-carrier protein]; (3R)-3-Hydroxydecanoyl-[acyl-carrier protein]; (3R)-3-Hydroxyoctanoyl-[acyl-carrier protein]; (3R)-3-Hydroxypalmitoyl-[acyl-carrier protein]; (3R)-3-Hydroxytetradecanoyl-[acyl-carrier protein]; Dodecanoyl-[acyl-carrier protein]; Acetoacetyl-[acp]; Butyryl-[acp]; 3-Oxohexanoyl-[acp]; (3R)-3-Hydroxyhexanoyl-[acyl-carrier protein]; trans-Hex-2-enoyl-[acp]; Hexanoyl-[acp]; 3-Oxooctanoyl-[acp]; trans-Oct-2-enoyl-[acp]; Octanoyl-[acp]; 3-Oxodecanoyl-[acp]; trans-Dec-2-enoyl-[acp]; Decanoyl-[acp]; 3-Oxododecanoyl-[acp]; (3R)-3-Hydroxydodecanoyl-[acyl-carrier protein]; trans-Dodec-2-enoyl-[acp]; 3-Oxotetradecanoyl-[acp]; trans-Tetradec-2-enoyl-[acp]; Tetradecanoyl-[acp]; 3-Oxohexadecanoyl-[acp]; trans-Hexadec-2-enoyl-[acp]; Hexadecanoyl-[acp]; Octanoic acid; Tetradecanoic acid; (9Z)-Hexadecenoic acid; 3-Oxostearoyl-[acp]; (3R)-3-Hydroxyoctadecanoyl-[acyl-carrier protein]; (2E)-Octadecenoyl-[acp]; Hexadecenoyl-[acyl-carrier protein]; Long-chain acyl-[acyl-carrier protein]; n-7 Unsaturated acyl-[acyl-carrier protein]

Modules complete in this genome
beta-Oxidation, acyl-CoA synthesis (M00086)
Fatty acid biosynthesis, initiation (M00082)
Fatty acid biosynthesis, elongation (M00083)

Related pathways
Citrate cycle (TCA cycle); Fatty acid degradation; beta-Alanine metabolism; Glycerolipid metabolism; Glycerophospholipid metabolism; Pyruvate metabolism; Lipoic acid metabolism
